# Multi-process regulation > circadian clock system > morning element regulation

Organism: Actinidia chinensis
Source: MapMan bin assignment (PLAZA 5.0)

Multi-process regulation > circadian clock system > morning element regulation > activation factor (LWD) (2):
- Actinidia19539
- Actinidia37704

Multi-process regulation > circadian clock system > morning element regulation > activation factor (TCP20) (1):
- Actinidia05888

Multi-process regulation > circadian clock system > morning element regulation > repression factor (TZP) (5):
Actinidia04478, Actinidia05464, Actinidia08442, Actinidia08443, Actinidia40086

Identifier: 27.1.5
Parent bin: Multi-process regulation > circadian clock system
Child terms with annotated genes: Multi-process regulation > circadian clock system > morning element regulation > activation factor (LWD) (2); Multi-process regulation > circadian clock system > morning element regulation > activation factor (TCP20) (1); Multi-process regulation > circadian clock system > morning element regulation > repression factor (TZP) (5)
